One subsystem of EMBL GEMs Maribacter sedimenticola DSM 19840, a genome-scale metabolic model of Maribacter sedimenticola DSM 19840: 32 reactions and 19 genes.
The model file names no subsystems; reactions are grouped by the subsystem or pathway that their identifiers have in BiGG, VMH, KEGG or MetaCyc, so a group may be only a fragment of its pathway.

1. 4 aminobutyrate reversible transport in via proton symport
   4-Aminobutanoate [extracellular space] + H+ [extracellular space] <=> 4-Aminobutanoate [cytosol] + H+ [cytosol]

2. Acetaldehyde reversible transport
   Acetaldehyde [extracellular space] <=> Acetaldehyde [cytosol]
   Genes: none (spontaneous)

3. L alanine reversible transport via proton symport
   L-Alanine [extracellular space] + H+ [extracellular space] <=> L-Alanine [cytosol] + H+ [cytosol]
   Genes: WP_089262667.1

4. Alanine-Sodium symporter
   L-Alanine [extracellular space] + Sodium [extracellular space] => L-Alanine [cytosol] + Sodium [cytosol]
   Genes: WP_089262667.1 or WP_089262976.1

5. D arabinose reversible transport
   D Arabinose [extracellular space] <=> D Arabinose [cytosol]

6. CO2 transporter via diffusion
   CO2 [extracellular space] <=> CO2 [cytosol]
   Genes: none (spontaneous)

7. Deoxyadenosine transport in via proton symport
   Deoxyadenosine [extracellular space] + H+ [extracellular space] => Deoxyadenosine [cytosol] + H+ [cytosol]
   Genes: WP_089262473.1

8. Deoxycytidine transport in via proton symport
   Deoxycytidine [extracellular space] + H+ [extracellular space] => Deoxycytidine [cytosol] + H+ [cytosol]
   Genes: WP_089262473.1

9. Deoxyuridine transport in via proton symport
   Deoxyuridine [extracellular space] + H+ [extracellular space] => Deoxyuridine [cytosol] + H+ [cytosol]
   Genes: WP_089262473.1

10. Ethanolamine transport via diffusion  extracellular
   Ethanolamine [extracellular space] <=> Ethanolamine [cytosol]

11. L-fucose transport via proton symport
   L-Fucose [extracellular space] + H+ [extracellular space] <=> L-Fucose [cytosol] + H+ [cytosol]
   Genes: WP_089259920.1

12. Glyceraldehyde facilitated diffusion
   D-Glyceraldehyde [extracellular space] <=> D-Glyceraldehyde [cytosol]
   Genes: WP_089262144.1

13. Glycerol transport via channel
   Glycerol [cytosol] <=> Glycerol [extracellular space]
   Genes: WP_089262144.1

14. Glycine reversible transport via proton symport
   Glycine [extracellular space] + H+ [extracellular space] <=> Glycine [cytosol] + H+ [cytosol]
   Genes: WP_089262667.1

15. Glutathione transport
   Reduced glutathione [extracellular space] => Reduced glutathione [cytosol]

16. H2O transport via diffusion
   H2O [extracellular space] <=> H2O [cytosol]
   Genes: WP_089260815.1 (can also be spontaneous)

17. H2St
   Hydrogen sulfide [extracellular space] <=> Hydrogen sulfide [cytosol]
   Genes: none (spontaneous)

18. L-idonate transport via proton symport, reversible, EC 3.6.3
   H+ [extracellular space] + L-Idonate [extracellular space] <=> H+ [cytosol] + L-Idonate [cytosol]
   Genes: WP_089260816.1

19. Potassium reversible transport  via proton symport
   H+ [extracellular space] + Potassium [extracellular space] => H+ [cytosol] + Potassium [cytosol]
   Genes: WP_089260037.1 or WP_089262275.1 or WP_089262308.1

20. Lactose transport via proton symport
   H+ [extracellular space] + Lactose [extracellular space] <=> H+ [cytosol] + Lactose [cytosol]

21. Nicotinic acid transport
   Nicotinate [extracellular space] => Nicotinate [cytosol]

22. Sodium proton antiporter  HNA is 11
   Sodium [cytosol] + H+ [extracellular space] => H+ [cytosol] + Sodium [extracellular space]
   Genes: WP_089261391.1

23. Ammonia reversible transport
   Ammonium [extracellular space] <=> Ammonium [cytosol]
   Genes: WP_089259672.1 (can also be spontaneous)

24. NMN transport via NMN glycohydrolase, EC 3.2.2.14
   H2O [cytosol] + NMN [extracellular space] => H+ [cytosol] + Nicotinamide [cytosol] + Alpha-D-Ribose 5-phosphate [cytosol]

25. O2 transport  diffusion
   O2 [extracellular space] <=> O2 [cytosol]
   Genes: none (spontaneous)

26. Phosphate reversible transport via symport
   H+ [extracellular space] + Phosphate [extracellular space] <=> H+ [cytosol] + Phosphate [cytosol]
   Genes: WP_089260861.1 or WP_089262710.1

27. L proline reversible transport via proton symport
   H+ [extracellular space] + L-Proline [extracellular space] <=> H+ [cytosol] + L-Proline [cytosol]
   Genes: WP_089261123.1

28. Na+/Proline-L symporter
   Sodium [extracellular space] + L-Proline [extracellular space] => Sodium [cytosol] + L-Proline [cytosol]
   Genes: WP_089260534.1 or WP_089262797.1

29. SO4t4 2
   2 Sodium [extracellular space] + Sulfate [extracellular space] => 2 Sodium [cytosol] + Sulfate [cytosol]
   Genes: WP_089258394.1

30. Spermidine transport out via proton antiport
   Spermidine [cytosol] + H+ [extracellular space] => H+ [cytosol] + Spermidine [extracellular space]
   Genes: WP_089258440.1

31. Urea transport via facilitate diffusion
   Urea [extracellular space] <=> Urea [cytosol]
   Genes: WP_089262144.1

32. Uridine transport in via proton symport
   H+ [extracellular space] + Uridine [extracellular space] => H+ [cytosol] + Uridine [cytosol]
   Genes: WP_089262473.1

Subsystem: Transport, extracellular